MapMan bin: Cellular respiration > glycolysis > cytosolic glycolysis > phosphoglycerate kinase
Species: Hordeum vulgare
Database: MapMan bin assignment (PLAZA 5.0)
Identifier: 2.1.1.5
Parent bin: Cellular respiration > glycolysis > cytosolic glycolysis

Genes assigned to this bin (1):
- Horvu_MOREX_6H01G215100
